One subsystem of EMBL GEMs Stenotrophomonas acidaminiphila ZAC14D2 NAIMI4 2, a genome-scale metabolic model of Stenotrophomonas acidaminiphila ZAC14D2 NAIMI4 2: 15 reactions and 17 genes.
The model file names no subsystems; reactions are grouped by the subsystem or pathway that their identifiers have in BiGG, VMH, KEGG or MetaCyc, so a group may be only a fragment of its pathway.

1. Homoserine O trans acetylase, EC 2.3.1.31
   Acetyl-CoA + L-Homoserine ⇌ CoA + O Acetyl L homoserine  (cytosol)
   Genes: WP_054665102.1

2. O acetylhomoserine  thiol  lyase, EC 2.5.1.49
   Hydrogen sulfide + O Acetyl L homoserine → Acetate + H+ + L-Homocysteine  (cytosol)
   Genes: WP_054668613.1

3. Adenosylhomocysteinase, EC 3.3.1.1
   S-Adenosyl-L-homocysteine + H2O ⇌ Adenosine + L-Homocysteine  (cytosol)
   Genes: WP_054667585.1

4. Cystathionine beta synthase, EC 4.2.1.22
   L-Homocysteine + L-Serine → L-Cystathionine + H2O  (cytosol)
   Genes: WP_054662670.1

5. Cystathionine g lyase, EC 4.4.1.1
   L-Cystathionine + H2O → 2-Oxobutanoate + L-Cysteine + Ammonium  (cytosol)
   Genes: WP_054662672.1

6. O-succinylhomoserine lyase (L-cysteine), EC 2.5.1.48
   L-Cysteine + O-Succinyl-L-homoserine → L-Cystathionine + H+ + Succinate  (cytosol)
   Genes: WP_054667085.1

7. Methionine synthase, EC 2.1.1.13
   5-Methyltetrahydrofolate + L-Homocysteine → H+ + L-Methionine + 5,6,7,8-Tetrahydrofolate  (cytosol)
   Genes: WP_054666540.1 or WP_054668109.1

8. Methionine adenosyltransferase, EC 2.5.1.6
   ATP + H2O + L-Methionine → S-Adenosyl-L-methionine + Phosphate + Diphosphate  (cytosol)
   Genes: WP_054668775.1

9. Cytosine 5 methyltransferase, EC 2.1.1.37
   S-Adenosyl-L-methionine + Cytosine ⇌ S-Adenosyl-L-homocysteine + H+ + 5-Methylcytosine  (cytosol)

10. Methionine oxidation (spontaneous)
   Hydrogen peroxide + L-Methionine → H2O + L-Methionine Sulfoxide  (cytosol)
   Genes: none (spontaneous)

11. L-methionine-S-oxide reductase, EC 1.8.4.14
   L-Methionine Sulfoxide + Reduced thioredoxin → H2O + L-Methionine + Oxidized thioredoxin  (cytosol)
   Genes: WP_028876940.1 or WP_054662463.1 or WP_054663405.1 or (trxA and WP_054667514.1) or (WP_054666724.1 and WP_054667514.1)

12. Methionine oxidation 2 (spontaneous)
   Hydrogen peroxide + L-Methionine → H2O + L-methionine-R-sulfoxide  (cytosol)
   Genes: none (spontaneous)

13. L-methionine-R-sulfoxide reductase, EC 1.8.4.14
   L-methionine-R-sulfoxide + Reduced thioredoxin → H2O + L-Methionine + Oxidized thioredoxin  (cytosol)
   Genes: WP_028876940.1 or WP_054663399.1 or (trxA and WP_054661905.1) or (WP_054661905.1 and WP_054666724.1)

14. METS, EC 2.1.1.13
   5-Methyltetrahydrofolate + L-Homocysteine → L-Methionine + 5,6,7,8-Tetrahydrofolate  (cytosol)
   Genes: WP_054666540.1 or WP_054668109.1

15. Homoserine O-succinyltransferase, EC 2.3.1.46
   L-Homoserine + Succinyl-CoA → CoA + O-Succinyl-L-homoserine  (cytosol)

Genes: WP_054667585.1, WP_054668613.1, WP_054662672.1, WP_054662670.1, WP_054665102.1, WP_054668775.1, WP_054666540.1, WP_054668109.1, WP_028876940.1, WP_054662463.1, WP_054663405.1, trxA, WP_054667514.1, WP_054666724.1, WP_054663399.1, WP_054661905.1, WP_054667085.1

Subsystem: Methionine Metabolism